Phenylalanine metabolism - Corynebacterium kefirresidentii
KEGG pathway ckf00360
Organism: Corynebacterium kefirresidentii (Prokaryotes > Bacteria > Actinomycetota > Corynebacterium)
Genes are placed on KEGG's reference pathway by orthology. The organism may not use every step.
Class: Metabolism > Amino acid metabolism

[Reactions]
Phenylpyruvate <=> L-Phenylalanine. L-Phenylalanine + 2-Oxoglutarate <=> Phenylpyruvate + L-Glutamate (R00694, EC 2.6.1.9). Catalysed by histidinol-phosphate aminotransferase: hisC (I6I12_00315), I6I12_00480, I6I12_04940.
2-Phenylacetamide => Phenylacetic acid. 2-Phenylacetamide + H2O <=> Phenylacetic acid + Ammonia (R02540, EC 3.5.1.4). Catalysed by amidase: I6I12_01660.
